Organism: Actinomadura decatromicini. Proteins placed by automatic annotation (unreviewed entries).

Other members. Genes: FXF68_16495 (A0A5D3FQH6)

Pathway: protein glycosylation (protein modification) in Actinomadura decatromicini.
